One subsystem of EMBL GEMs Parasaccharibacter apium G7 7 3c, a genome-scale metabolic model of Parasaccharibacter apium G7 7 3c: 60 reactions and 5 genes.
The model file names no subsystems; reactions are grouped by the subsystem or pathway that their identifiers have in BiGG, VMH, KEGG or MetaCyc, so a group may be only a fragment of its pathway.

1. D Glycerate 2 phosphate transport via diffusion extracellular to periplasm
   D-Glycerate 2-phosphate [extracellular space] <-> D-Glycerate 2-phosphate [periplasm]
   Genes: WP_052348982.1

2. LalaDgluMdap (tripeptide) transport via diffusion (extracellular to periplasm)
   L-alanine-D-glutamate-meso-2,6-diaminoheptanedioate [extracellular space] <-> L-alanine-D-glutamate-meso-2,6-diaminoheptanedioate [periplasm]

3. 3 Phospho D glycerate transport via diffusion extracellular to periplasm
   3-Phospho-D-glycerate [extracellular space] <-> 3-Phospho-D-glycerate [periplasm]
   Genes: WP_052348982.1

4. Cisaconitat transport via diffusion extracellular to periplasm
   Cis-Aconitate [extracellular space] <-> Cis-Aconitate [periplasm]
   Genes: WP_052348982.1

5. Acetate transport via diffusion (extracellular to periplasm)
   Acetate [extracellular space] <-> Acetate [periplasm]
   Genes: WP_043560851.1 or WP_081562617.1

6. D-alanyl-D-alanine (DalaDala) transport via diffusion (extracellular to periplasm)
   D-Alanyl-D-alanine [extracellular space] <-> D-Alanyl-D-alanine [periplasm]

7. GlcNAc-anhMurNAc transport via diffusion (extracellular to periplasm)
   N-Acetyl-D-glucosamine(anhydrous)N-Acetylmuramic acid [extracellular space] <-> N-Acetyl-D-glucosamine(anhydrous)N-Acetylmuramic acid [periplasm]

8. L-aspartate transport via diffusion (extracellular to periplasm)
   L-Aspartate [extracellular space] <-> L-Aspartate [periplasm]

9. Butyrate transport via diffusion (extracellular to periplasm)
   Butyrate (n-C4:0) [extracellular space] <-> Butyrate (n-C4:0) [periplasm]
   Genes: WP_043560851.1 or WP_081562617.1

10. Calcium (Ca+2) transport via diffusion (extracellular to periplasm), EC 3.6.3.8
   Calcium [extracellular space] <-> Calcium [periplasm]
   Genes: WP_043560851.1 or WP_081562617.1

11. Cadmium (Cd+2) transport via diffusion (extracellular to periplasm)
   Cadmium [extracellular space] <-> Cadmium [periplasm]
   Genes: WP_043560851.1 or WP_081562617.1

12. Cellobiose transport transport via diffusion extracellular to periplasm
   Cellobiose [extracellular space] <-> Cellobiose [periplasm]
   Genes: WP_052348982.1

13. Cellobiose transport via permease
   Cellobiose [periplasm] -> Cellobiose [cytosol]

14. Chloride (Cl-1) transport via diffusion (extracellular to periplasm)
   Chloride [extracellular space] <-> Chloride [periplasm]
   Genes: WP_043560851.1 or WP_081562617.1

15. CO2 transport via diffusion (extracellular to periplasm)
   CO2 [extracellular space] <-> CO2 [periplasm]
   Genes: WP_043560851.1 or WP_081562617.1

16. Cobalt (Co+2) transport via diffusion (extracellular to periplasm)
   Co2+ [extracellular space] <-> Co2+ [periplasm]
   Genes: WP_043560851.1 or WP_081562617.1

17. Copper (Cu+2) transport via diffusion (extracellular to periplasm)
   Cu2+ [extracellular space] <-> Cu2+ [periplasm]
   Genes: WP_043560851.1 or WP_081562617.1

18. Copper (Cu+1) transport via diffusion (extracellular to periplasm)
   Cu+ [extracellular space] <-> Cu+ [periplasm]
   Genes: WP_043560851.1 or WP_081562617.1

19. D-arabinose transport via diffusion (extracellular to periplasm)
   D Arabinose [extracellular space] <-> D Arabinose [periplasm]
   Genes: WP_052348982.1

20. Deoxyribose transport via diffusion extracellular to periplasm
   Deoxyribose [extracellular space] <-> Deoxyribose [periplasm]
   Genes: WP_052348982.1

21. Ethanol transport via diffusion (extracellular to periplasm)
   Ethanol [extracellular space] <-> Ethanol [periplasm]
   Genes: WP_043560851.1 or WP_081562617.1

22. Iron (II) transport via diffusion (extracellular to periplasm)
   Fe2+ [extracellular space] <-> Fe2+ [periplasm]
   Genes: WP_043560851.1 or WP_081562617.1

23. Iron (III) transport via diffusion (extracellular to periplasm)
   Fe3+ [extracellular space] <-> Fe3+ [periplasm]
   Genes: WP_043560851.1 or WP_081562617.1

24. Formamide transport via diffusion extracellular to periplasm
   Formamide [extracellular space] <-> Formamide [periplasm]
   Genes: WP_052348982.1

25. Formate transport via diffusion (extracellular to periplasm)
   Formate [extracellular space] <-> Formate [periplasm]
   Genes: WP_043560851.1 or WP_081562617.1

26. Glycero-3-phosphoethanolamine transport via diffusion (extracellular to periplasm)
   Sn-Glycero-3-phosphoethanolamine [extracellular space] <-> Sn-Glycero-3-phosphoethanolamine [periplasm]

27. D-galactose transport via diffusion (extracellular to periplasm)
   D-Galactose [extracellular space] <-> D-Galactose [periplasm]

28. Glucose transport via diffusion (extracellular to periplasm)
   D-Glucose [extracellular space] <-> D-Glucose [periplasm]
   Genes: WP_081562819.1

29. D-glucuronat transport via diffusion (extracellular to periplasm)
   D-Glucuronate [extracellular space] <-> D-Glucuronate [periplasm]
   Genes: WP_043560851.1 or WP_081562617.1

30. L-glutamine transport via diffusion (extracellular to periplasm)
   L-Glutamine [extracellular space] <-> L-Glutamine [periplasm]

31. Glycerol transport via diffusion (extracellular to periplasm)
   Glycerol [extracellular space] <-> Glycerol [periplasm]
   Genes: WP_043560851.1 or WP_081562617.1 or WP_081562819.1

32. H2O transport via diffusion (extracellular to periplasm)
   H2O [extracellular space] <-> H2O [periplasm]
   Genes: WP_043560711.1 or WP_043560851.1 or WP_081562617.1 (can also be spontaneous)

33. Hydrogen transport via diffusion (extracellular to periplasm)
   H2 [extracellular space] <-> H2 [periplasm]
   Genes: WP_043560851.1 or WP_081562617.1

34. Proton transport via diffusion (extracellular to periplasm)
   H+ [extracellular space] <-> H+ [periplasm]
   Genes: WP_043560851.1 or WP_081562617.1

35. Hexanoate transport via diffusion (extracellular to periplasm)
   Hexanoate (n-C6:0) [extracellular space] <-> Hexanoate (n-C6:0) [periplasm]

36. Citrate transport via diffusion extracellular to periplasm
   Isocitrate [extracellular space] <-> Isocitrate [periplasm]
   Genes: WP_052348982.1

37. L-isoleucine transport via diffusion (extracellular to periplasm)
   L-Isoleucine [extracellular space] <-> L-Isoleucine [periplasm]
   Genes: WP_043560851.1 or WP_081562617.1

38. Potassium transport via diffusion (extracellular to periplasm)
   Potassium [extracellular space] <-> Potassium [periplasm]
   Genes: WP_043560851.1 or WP_081562617.1

39. L-leucine transport via diffusion (extracellular to periplasm)
   L-Leucine [extracellular space] <-> L-Leucine [periplasm]
   Genes: WP_043560851.1 or WP_081562617.1

40. L-lysine transport via diffusion (extracellular to periplasm)
   L-Lysine [extracellular space] <-> L-Lysine [periplasm]
   Genes: WP_043560851.1 or WP_081562617.1

41. Melibiose transport via diffusion (extracellular to periplasm)
   Melibiose [extracellular space] <-> Melibiose [periplasm]

42. Methanol transport via diffusion (extracellular to periplasm)
   Methanol [extracellular space] <-> Methanol [periplasm]
   Genes: WP_043560851.1 or WP_081562617.1

43. Magnesium (Mg+2) transport via diffusion (extracellular to periplasm)
   Magnesium [extracellular space] <-> Magnesium [periplasm]
   Genes: WP_043560851.1 or WP_081562617.1

44. Manganese (Mn+2) transport via diffusion (extracellular to periplasm)
   Mn2+ [extracellular space] <-> Mn2+ [periplasm]
   Genes: WP_043560851.1 or WP_081562617.1

45. Sodium transport via diffusion (extracellular to periplasm)
   Sodium [extracellular space] <-> Sodium [periplasm]
   Genes: WP_043560851.1 or WP_081562617.1

46. Ammonia transport via diffusion (extracellular to periplasm)
   Ammonium [extracellular space] <-> Ammonium [periplasm]
   Genes: WP_043560851.1 or WP_081562617.1 (can also be spontaneous)

47. Nickel transport via diffusion (extracellular to periplasm)
   Nickel [extracellular space] <-> Nickel [periplasm]
   Genes: WP_043560851.1 or WP_081562617.1

48. Nitrite transport via diffusion (extracellular to periplasm)
   Nitrite [extracellular space] <-> Nitrite [periplasm]
   Genes: WP_043560851.1 or WP_081562617.1

49. Nitrate transport via diffusion (extracellular to periplasm)
   Nitrate [extracellular space] <-> Nitrate [periplasm]
   Genes: WP_043560851.1 or WP_081562617.1

50. Oxaloacetate transport via diffusion extracellular to periplasm, EC 5.3.2.2
   Oxaloacetate [extracellular space] <-> Oxaloacetate [periplasm]
   Genes: WP_052348982.1

51. Phosphate transport via diffusion (extracellular to periplasm)
   Phosphate [extracellular space] <-> Phosphate [periplasm]
   Genes: WP_043560851.1 or WP_081562617.1

52. Propionate transport via diffusion
   Propionate (n-C3:0) [extracellular space] <-> Propionate (n-C3:0) [periplasm]
   Genes: WP_043560851.1 or WP_081562617.1

53. Pyruvate transport via diffusion (extracellular to periplasm)
   Pyruvate [extracellular space] <-> Pyruvate [periplasm]
   Genes: WP_043560851.1 or WP_081562617.1

54. Raffinose transport transport via diffusion extracellular to periplasm
   Raffinose [extracellular space] <-> Raffinose [periplasm]
   Genes: WP_052348982.1

55. Sulfate transport via diffusion (extracellular to periplasm)
   Sulfate [extracellular space] <-> Sulfate [periplasm]
   Genes: WP_043560851.1 or WP_081562617.1

56. Taurine transport via diffusion (extracellular to periplasm)
   Taurine [extracellular space] <-> Taurine [periplasm]
   Genes: WP_043560851.1 or WP_081562617.1

57. Tetrathionate transport via diffusion extracellular to periplasm
   Tetrathionate [extracellular space] <-> Tetrathionate [periplasm]
   Genes: WP_052348982.1

58. Thiosulfate transport via diffusion (extracellular to periplasm)
   Thiosulfate [extracellular space] <-> Thiosulfate [periplasm]
   Genes: WP_043560851.1 or WP_081562617.1

59. L-valine transport via diffusion (extracellular to periplasm)
   L-Valine [extracellular space] <-> L-Valine [periplasm]
   Genes: WP_043560851.1 or WP_081562617.1

60. Zinc (Zn+2) transport via diffusion (extracellular to periplasm)
   Zinc [extracellular space] <-> Zinc [periplasm]
   Genes: WP_043560851.1 or WP_081562617.1

Subsystem: Transport, Outer Membrane Porin